Organism: Vanilla planifolia
Source: MapMan bin assignment (PLAZA 5.0)

MUS81-dependent (3):
HPP92_001442, HPP92_001459, HPP92_017324

MUS81-independent (4):
HPP92_019550, HPP92_007735, HPP92_024254, HPP92_024268

Holliday junction resolvase (1):
HPP92_004956

MapMan bin: Cell cycle organisation > mitosis and meiosis > meiotic recombination > meiotic crossover > class II interference-insensitive crossover pathway
Identifier: 13.3.5.5.2
Parent bin: Cell cycle organisation > mitosis and meiosis > meiotic recombination > meiotic crossover
Child terms with annotated genes: Cell cycle organisation > mitosis and meiosis > meiotic recombination > meiotic crossover > class II interference-insensitive crossover pathway > MUS81-dependent pathway (3); Cell cycle organisation > mitosis and meiosis > meiotic recombination > meiotic crossover > class II interference-insensitive crossover pathway > MUS81-independent pathway (4); Cell cycle organisation > mitosis and meiosis > meiotic recombination > meiotic crossover > class II interference-insensitive crossover pathway > Holliday junction resolvase (GEN1) (1)
